Organism: Methanoplanus limicola DSM 2279. Proteins placed by automatic annotation (unreviewed entries).

Member: 5,6,7,8-tetrahydromethanopterin hydro-lyase (EC 4.2.1.147); 3-hexulose-6-phosphate synthase (EC 4.1.2.43). Genes: fae-hps (Metlim_0641, H1Z3H1)
  5,6,7,8-tetrahydromethanopterin + formaldehyde = 5,10-methylenetetrahydromethanopterin + H2O [RHEA:24678]
  D-ribulose 5-phosphate + formaldehyde = D-arabino-hex-3-ulose 6-phosphate [RHEA:25201]
Member: 3-hexulose-6-phosphate synthase (EC 4.1.2.43); 5,6,7,8-tetrahydromethanopterin hydro-lyase (EC 4.2.1.147). Genes: fae-hps (Metlim_0616, H1Z3F3)
  D-ribulose 5-phosphate + formaldehyde = D-arabino-hex-3-ulose 6-phosphate [RHEA:25201]
  5,6,7,8-tetrahydromethanopterin + formaldehyde = 5,10-methylenetetrahydromethanopterin + H2O [RHEA:24678]

Pathway: D-ribose 5-phosphate biosynthesis (carbohydrate biosynthesis) in Methanoplanus limicola DSM 2279.
